One subsystem of Gut microbiome atlas model msp_0699, a genome-scale metabolic model of unclassified Clostridiales 4 (metagenomic species pangenome msp_0699): 5 reactions.
The model file names no subsystems; reactions are grouped by the subsystem or pathway that their identifiers have in BiGG, VMH, KEGG or MetaCyc, so a group may be only a fragment of its pathway.

- ATP + D-Glucose => ADP + D-glucose-6-phosphate in the cytosol. ATP:D-glucose 6-phosphotransferase (EC 2.7.1.1, 2.7.1.2), no gene assigned.
- D-glucose-6-phosphate <=> Inositol 3-phosphate in the cytosol. 1D-myo-inositol-3-phosphate lyase (isomerizing) (EC 5.5.1.4), no gene assigned.
- H2O + Inositol 3-phosphate => Phosphate + H+ + L-Inositol in the cytosol. 1D-myo-Inositol 3-phosphate phosphahydrolase (EC 3.1.3.25), no gene assigned.
- NADH + H+ + 2-Inosose => NAD + L-Inositol in the cytosol. myo-Inositol:NAD+ 2-oxidoreductase (EC 1.1.1.18), no gene assigned.
- Glucose-1-phosphate + TTP <=> PPi + dTDPglucose in the cytosol. dTTP:alpha-D-glucose-1-phosphate thymidylyltransferase (EC 2.7.7.24, 2.7.7.33), no gene assigned.

Subsystem: Streptomycin biosynthesis